Fatty acid beta-oxidation in Lingula anatina

Class: Lipid metabolism. Proteins placed by automatic annotation (unreviewed entries).

Member: carnitine O-palmitoyltransferase (EC 2.3.1.21). Genes: LOC106167245 (A0A1S3IT97)
  (R)-carnitine + hexadecanoyl-CoA = O-hexadecanoyl-(R)-carnitine + CoA [RHEA:12661]
Member: enoyl-CoA hydratase (EC 4.2.1.17); long-chain-3-hydroxyacyl-CoA dehydrogenase (EC 1.1.1.211). Genes: LOC106173898 (A0A1S3JJX9)
  a (3S)-3-hydroxyacyl-CoA = a (2E)-enoyl-CoA + H2O [RHEA:16105]
  a 4-saturated-(3S)-3-hydroxyacyl-CoA = a (3E)-enoyl-CoA + H2O [RHEA:20724]
  (3S)-hydroxyhexadecanoyl-CoA + NAD(+) = 3-oxohexadecanoyl-CoA + NADH + H(+) [RHEA:31159]
  (3S)-hydroxydecanoyl-CoA + NAD(+) = 3-oxodecanoyl-CoA + NADH + H(+) [RHEA:31187]
  (3S)-hydroxyoctanoyl-CoA + NAD(+) = 3-oxooctanoyl-CoA + NADH + H(+) [RHEA:31195]
  (3S)-hydroxyhexadecanoyl-CoA = (2E)-hexadecenoyl-CoA + H2O [RHEA:31163]
  (3S)-3-hydroxydodecanoyl-CoA + NAD(+) = 3-oxododecanoyl-CoA + NADH + H(+) [RHEA:31179]
  (3S)-hydroxytetradecanoyl-CoA + NAD(+) = 3-oxotetradecanoyl-CoA + NADH + H(+) [RHEA:31167]
  (3S)-3-hydroxydodecanoyl-CoA = (2E)-dodecenoyl-CoA + H2O [RHEA:31075]
  (3S)-hydroxyoctanoyl-CoA = (2E)-octenoyl-CoA + H2O [RHEA:31199]
  1'-[1,2-di-(9Z,12Z-octadecadienoyl)-sn-glycero-3-phospho]-3'-[1-(9Z,12Z-octadecadienoyl)-sn-glycero-3-phospho]-glycerol + (9Z,12Z)-octadecadienoyl-CoA = 1',3'-bis-[1,2-di-(9Z,12Z-octadecadienoyl)-sn-glycero-3-phospho]-glycerol + CoA [RHEA:43672]
  a long-chain (3S)-3-hydroxy fatty acyl-CoA + NAD(+) = a long-chain 3-oxo-fatty acyl-CoA + NADH + H(+) [RHEA:52656]
  1'-[1,2-di-(9Z,12Z-octadecadienoyl)-sn-glycero-3-phospho]-3'-[1-(9Z,12Z-octadecadienoyl)-sn-glycero-3-phospho]-glycerol + hexadecanoyl-CoA = 1'-[1,2-di-(9Z,12Z-octadecadienoyl)-sn-glycero-3-phospho]-3'-[1-(9Z,12Z-octadecadienoyl)-2-hexadecanoyl-sn-glycero-3-phospho]-glycerol + CoA [RHEA:43680]
  1'-[1,2-di-(9Z,12Z-octadecadienoyl)-sn-glycero-3-phospho]-3'-[1-(9Z,12Z-octadecadienoyl)-sn-glycero-3-phospho]-glycerol + (9Z)-octadecenoyl-CoA = 1'-[1,2-di-(9Z,12Z-octadecadienoyl)-sn-glycero-3-phospho]-3'-[1-(9Z,12Z-octadecadienoyl)-2-(9Z-octadecenoyl)-sn-glycero-3-phospho]-glycerol + CoA [RHEA:43676]
Member: carnitine O-octanoyltransferase (EC 2.3.1.137). Genes: LOC106156438 (A0A1S3HNP3), LOC106171270 (A0A1S3J9W8)
  octanoyl-CoA + (R)-carnitine = O-octanoyl-(R)-carnitine + CoA [RHEA:17177]
  4,8-dimethylnonanoyl-CoA + (R)-carnitine = O-4,8-dimethylnonanoyl-(R)-carnitine + CoA [RHEA:44860]
Member: 3-hydroxyacyl-CoA dehydrogenase (EC 1.1.1.35); enoyl-CoA hydratase (EC 4.2.1.17); Delta(3)-Delta(2)-enoyl-CoA isomerase (EC 5.3.3.8). Genes: LOC106165251 (A0A1S3IKS7)
  a (3S)-3-hydroxyacyl-CoA + NAD(+) = a 3-oxoacyl-CoA + NADH + H(+) [RHEA:22432]
  a 4-saturated-(3S)-3-hydroxyacyl-CoA = a (3E)-enoyl-CoA + H2O [RHEA:20724]
  a (3E)-enoyl-CoA = a 4-saturated (2E)-enoyl-CoA [RHEA:45228]
  a (3Z)-enoyl-CoA = a 4-saturated (2E)-enoyl-CoA [RHEA:45900]
  (3S)-hydroxyhexadecanoyl-CoA + NAD(+) = 3-oxohexadecanoyl-CoA + NADH + H(+) [RHEA:31159]
  (3S)-hydroxyhexanoyl-CoA = (2E)-hexenoyl-CoA + H2O [RHEA:30547]
  (3S)-hydroxydecanoyl-CoA = (2E)-decenoyl-CoA + H2O [RHEA:31191]
  (3S)-hydroxydecanoyl-CoA + NAD(+) = 3-oxodecanoyl-CoA + NADH + H(+) [RHEA:31187]
  (3E)-decenoyl-CoA = (2E)-decenoyl-CoA [RHEA:45752]
  (3E)-hexenoyl-CoA = (2E)-hexenoyl-CoA [RHEA:45736]
  (3S)-hydroxyhexadecanoyl-CoA = (2E)-hexadecenoyl-CoA + H2O [RHEA:31163]
  (3Z)-hexenoyl-CoA = (2E)-hexenoyl-CoA [RHEA:45748]
  (3E,5Z)-octadienoyl-CoA = (2E,5Z)-octadienoyl-CoA [RHEA:49932]
  (3E,5Z)-tetradecadienoyl-CoA = (2E,5Z)-tetradecadienoyl-CoA [RHEA:47464]
  (2E)-hexadecenedioyl-CoA + H2O = (3S)-hydroxyhexadecanedioyl-CoA [RHEA:40259]
  (2S,3S)-3-hydroxy-2-methylbutanoyl-CoA = (2E)-2-methylbut-2-enoyl-CoA + H2O [RHEA:31119]
  (3S)-hydroxyhexadecanedioyl-CoA + NAD(+) = 3-oxohexadecanedioyl-CoA + NADH + H(+) [RHEA:40267]
Member: 3-hydroxyacyl-CoA dehydrogenase (EC 1.1.1.35); enoyl-CoA hydratase (EC 4.2.1.17); Delta(3)-Delta(2)-enoyl-CoA isomerase (EC 5.3.3.8). Genes: LOC106165251 (A0A1S3ILT1)
  a (3S)-3-hydroxyacyl-CoA + NAD(+) = a 3-oxoacyl-CoA + NADH + H(+) [RHEA:22432]
  a 4-saturated-(3S)-3-hydroxyacyl-CoA = a (3E)-enoyl-CoA + H2O [RHEA:20724]
  a (3E)-enoyl-CoA = a 4-saturated (2E)-enoyl-CoA [RHEA:45228]
  a (3Z)-enoyl-CoA = a 4-saturated (2E)-enoyl-CoA [RHEA:45900]
  (3S)-hydroxyhexadecanoyl-CoA + NAD(+) = 3-oxohexadecanoyl-CoA + NADH + H(+) [RHEA:31159]
  (3S)-hydroxyhexanoyl-CoA = (2E)-hexenoyl-CoA + H2O [RHEA:30547]
  (3S)-hydroxydecanoyl-CoA = (2E)-decenoyl-CoA + H2O [RHEA:31191]
  (3S)-hydroxydecanoyl-CoA + NAD(+) = 3-oxodecanoyl-CoA + NADH + H(+) [RHEA:31187]
  (3E)-decenoyl-CoA = (2E)-decenoyl-CoA [RHEA:45752]
  (3E)-hexenoyl-CoA = (2E)-hexenoyl-CoA [RHEA:45736]
  (3S)-hydroxyhexadecanoyl-CoA = (2E)-hexadecenoyl-CoA + H2O [RHEA:31163]
  (3E,5Z)-octadienoyl-CoA = (2E,5Z)-octadienoyl-CoA [RHEA:49932]
  (3Z)-hexenoyl-CoA = (2E)-hexenoyl-CoA [RHEA:45748]
  (3E,5Z)-tetradecadienoyl-CoA = (2E,5Z)-tetradecadienoyl-CoA [RHEA:47464]
  (3S)-hydroxyhexadecanedioyl-CoA + NAD(+) = 3-oxohexadecanedioyl-CoA + NADH + H(+) [RHEA:40267]
  (2S,3S)-3-hydroxy-2-methylbutanoyl-CoA = (2E)-2-methylbut-2-enoyl-CoA + H2O [RHEA:31119]
  (2E)-hexadecenedioyl-CoA + H2O = (3S)-hydroxyhexadecanedioyl-CoA [RHEA:40259]
Member: 3-hydroxyacyl-CoA dehydrogenase (EC 1.1.1.35); enoyl-CoA hydratase (EC 4.2.1.17); Delta(3)-Delta(2)-enoyl-CoA isomerase (EC 5.3.3.8). Genes: LOC106165251 (A0A1S3IMT7)
  a (3S)-3-hydroxyacyl-CoA + NAD(+) = a 3-oxoacyl-CoA + NADH + H(+) [RHEA:22432]
  a 4-saturated-(3S)-3-hydroxyacyl-CoA = a (3E)-enoyl-CoA + H2O [RHEA:20724]
  a (3E)-enoyl-CoA = a 4-saturated (2E)-enoyl-CoA [RHEA:45228]
  a (3Z)-enoyl-CoA = a 4-saturated (2E)-enoyl-CoA [RHEA:45900]
  (3S)-hydroxyhexadecanoyl-CoA + NAD(+) = 3-oxohexadecanoyl-CoA + NADH + H(+) [RHEA:31159]
  (3S)-hydroxyhexanoyl-CoA = (2E)-hexenoyl-CoA + H2O [RHEA:30547]
  (3S)-hydroxydecanoyl-CoA = (2E)-decenoyl-CoA + H2O [RHEA:31191]
  (3S)-hydroxydecanoyl-CoA + NAD(+) = 3-oxodecanoyl-CoA + NADH + H(+) [RHEA:31187]
  (3E)-decenoyl-CoA = (2E)-decenoyl-CoA [RHEA:45752]
  (3E)-hexenoyl-CoA = (2E)-hexenoyl-CoA [RHEA:45736]
  (3S)-hydroxyhexadecanoyl-CoA = (2E)-hexadecenoyl-CoA + H2O [RHEA:31163]
  (3E,5Z)-octadienoyl-CoA = (2E,5Z)-octadienoyl-CoA [RHEA:49932]
  (3E,5Z)-tetradecadienoyl-CoA = (2E,5Z)-tetradecadienoyl-CoA [RHEA:47464]
  (3Z)-hexenoyl-CoA = (2E)-hexenoyl-CoA [RHEA:45748]
  (2E)-hexadecenedioyl-CoA + H2O = (3S)-hydroxyhexadecanedioyl-CoA [RHEA:40259]
  (2S,3S)-3-hydroxy-2-methylbutanoyl-CoA = (2E)-2-methylbut-2-enoyl-CoA + H2O [RHEA:31119]
  (3S)-hydroxyhexadecanedioyl-CoA + NAD(+) = 3-oxohexadecanedioyl-CoA + NADH + H(+) [RHEA:40267]
Member. Genes: LOC106171029 (A0A1S3J8N0), LOC106179945 (A0A1S3K9Q3)
  4,8-dimethylnonanoyl-CoA + (R)-carnitine = O-4,8-dimethylnonanoyl-(R)-carnitine + CoA [RHEA:44860]
Member. Genes: LOC106177778 (A0A1S3K0E9)
  (3E,5Z)-octadienoyl-CoA = (2E,4E)-octadienoyl-CoA [RHEA:45244]
  (3E,5Z,8Z,11Z,14Z)-eicosapentaenoyl-CoA = (2E,4E,8Z,11Z,14Z)-eicosapentaenoyl-CoA [RHEA:45224]
Other members. Genes: LOC106164942 (A0A1S3IJQ7), LOC106168533 (A0A1S3IY15)
